Peroxisome - Dechloromonas sp. HYN0024
KEGG pathway dey04146
Organism: Dechloromonas sp. HYN0024 (Prokaryotes > Bacteria > Betaproteobacteria > Dechloromonas)
Genes are placed on KEGG's reference pathway by orthology. The organism may not use every step.
Class: Cellular Processes > Transport and catabolism

[Genes]
- HYN24_05685: CoA transferase [K01796; EC 5.1.99.4]
- HYN24_01275: long-chain fatty acid--CoA ligase [K01897; EC 6.2.1.3]
- HYN24_03075: long-chain fatty acid--CoA ligase [K01897; EC 6.2.1.3]
- HYN24_05820: long-chain-fatty-acid--CoA ligase [K01897; EC 6.2.1.3]
- HYN24_10820: NAD(+) diphosphatase [K03426; EC 3.6.1.22]
- HYN24_04420: NADP-dependent isocitrate dehydrogenase [K00031; EC 1.1.1.42]
- HYN24_00460: hydroxymethylglutaryl-CoA lyase [K01640; EC 4.1.3.4]
- HYN24_10040: superoxide dismutase family protein [K04565; EC 1.15.1.1]
- HYN24_03975: superoxide dismutase [Fe] [K04564; EC 1.15.1.1]
